Heme O biosynthesis in Paracidovorax konjaci

Class: Porphyrin-containing compound metabolism. Proteins placed by automatic annotation (unreviewed entries).

Sub-pathway: heme O from protoheme
Step 1 of 1: heme o synthase (EC 2.5.1.141). Genes: ctaB (SAMN04489710_102240, A0A1I1SIF1)
  heme b + (2E,6E)-farnesyl diphosphate + H2O = Fe(II)-heme o + diphosphate [RHEA:28070]
